Cysteine and methionine metabolism - Lysobacter sp. TY2-98
KEGG pathway lyt00270
Organism: Lysobacter sp. TY2-98 (Prokaryotes > Bacteria > other Gammaproteobacteria > Lysobacter)
Projected from a reference pathway through KEGG orthologs, so not all of it need apply to this organism.
Class: Metabolism > Amino acid metabolism

[Cysteine biosynthesis, homocysteine + serine => cysteine (module M00338, complete in this genome)]
Step 1: L-Serine + L-Homocysteine => L-Cystathionine. L-Serine + L-Homocysteine <=> L-Cystathionine + H2O (R01290, EC 4.2.1.22). Catalysed by cystathionine beta-synthase: DWG18_00325.
Step 2: L-Cystathionine <=> L-Cysteine. L-Cystathionine + H2O <=> L-Cysteine + Ammonia + 2-Oxobutanoate (R01001, EC 4.4.1.1). Catalysed by cystathionine gamma-lyase: DWG18_00335.

[Methionine salvage pathway (module M00034, partly present)]
Step 1: L-Methionine => S-Adenosyl-L-methionine. Orthophosphate + Diphosphate + S-Adenosyl-L-methionine <=> ATP + L-Methionine + H2O (R00177, EC 2.5.1.6). Catalysed by S-adenosylmethionine synthetase: DWG18_02815.
Step 2: S-Adenosyl-L-methionine => S-Adenosylmethioninamine. S-Adenosyl-L-methionine + H+ <=> S-Adenosylmethioninamine + CO2 (R00178, EC 4.1.1.50). Catalysed by S-adenosylmethionine decarboxylase: speD (DWG18_00265).
Step 3: S-Adenosylmethioninamine => 5'-Methylthioadenosine. S-Adenosylmethioninamine + Putrescine <=> 5'-Methylthioadenosine + Spermidine (R01920, EC 2.5.1.16). Catalysed by spermidine synthase: DWG18_12565.
Step 4: 5'-Methylthioadenosine => 5-Methylthio-D-ribose. Reaction R01401. No gene is listed for this step.
Step 5: 5-Methylthio-D-ribose => S-Methyl-5-thio-D-ribose 1-phosphate. Reaction R04143. No gene is listed for this step.
- Alternative to steps 4-5: 5'-Methylthioadenosine => S-Methyl-5-thio-D-ribose 1-phosphate. 5'-Methylthioadenosine + Orthophosphate <=> Adenine + S-Methyl-5-thio-D-ribose 1-phosphate (R01402, EC 2.4.2.28). Catalysed by purine-nucleoside/S-methyl-5'-thioadenosine phosphorylase / adenosine deaminase: pgeF (DWG18_00980).
Step 6: S-Methyl-5-thio-D-ribose 1-phosphate <=> S-Methyl-5-thio-D-ribulose 1-phosphate (R04420, EC 5.3.1.23). Catalysed by methylthioribose-1-phosphate isomerase: mtnA (DWG18_06050).
Step 7: S-Methyl-5-thio-D-ribulose 1-phosphate => 2,3-Diketo-5-methylthiopentyl-1-phosphate. S-Methyl-5-thio-D-ribulose 1-phosphate <=> 2,3-Diketo-5-methylthiopentyl-1-phosphate + H2O (R07392, EC 4.2.1.109). Catalysed by methylthioribulose-1-phosphate dehydratase: DWG18_07965.
Step 8: 2,3-Diketo-5-methylthiopentyl-1-phosphate => 2-Hydroxy-3-keto-5-methylthiopentenyl-1-phosphate. Reaction R07393. No gene is listed for this step.
Step 9: 2-Hydroxy-3-keto-5-methylthiopentenyl-1-phosphate => 1,2-Dihydroxy-5-(methylthio)pent-1-en-3-one. Reaction R07394. No gene is listed for this step.
- Alternative to steps 8-9: 2,3-Diketo-5-methylthiopentyl-1-phosphate => 1,2-Dihydroxy-5-(methylthio)pent-1-en-3-one. 2,3-Diketo-5-methylthiopentyl-1-phosphate + H2O <=> 1,2-Dihydroxy-5-(methylthio)pent-1-en-3-one + Orthophosphate (R07395, EC 3.1.3.77). Catalysed by enolase-phosphatase E1: mtnC (DWG18_07975).
Step 10: 1,2-Dihydroxy-5-(methylthio)pent-1-en-3-one => 4-Methylthio-2-oxobutanoic acid. 1,2-Dihydroxy-5-(methylthio)pent-1-en-3-one + Oxygen <=> 4-Methylthio-2-oxobutanoic acid + Formate (R07364, EC 1.13.11.54). Catalysed by 1,2-dihydroxy-3-keto-5-methylthiopentene dioxygenase: DWG18_07970.
Step 11: 4-Methylthio-2-oxobutanoic acid => L-Methionine. Reaction R07396 or R12507. No gene is listed for this step.

[Methionine biosynthesis, aspartate => homoserine => methionine (module M00017, partly present)]
Step 1: L-Aspartate => 4-Phospho-L-aspartate. ATP + L-Aspartate <=> ADP + 4-Phospho-L-aspartate (R00480, EC 2.7.2.4). Catalysed by bifunctional diaminopimelate decarboxylase / aspartate kinase: DWG18_03445.
Step 2: 4-Phospho-L-aspartate => L-Aspartate 4-semialdehyde. L-Aspartate 4-semialdehyde + Orthophosphate + NADP+ <=> 4-Phospho-L-aspartate + NADPH + H+ (R02291, EC 1.2.1.11). Catalysed by aspartate-semialdehyde dehydrogenase: DWG18_06270.
Step 3: L-Aspartate 4-semialdehyde <=> L-Homoserine. L-Homoserine + NAD+ <=> L-Aspartate 4-semialdehyde + NADH + H+ (R01773, EC 1.1.1.3). Catalysed by homoserine dehydrogenase: DWG18_10390, DWG18_03030. Alternatively: L-Homoserine + NADP+ <=> L-Aspartate 4-semialdehyde + NADPH + H+ (R01775, EC 1.1.1.3). Catalysed by homoserine dehydrogenase: DWG18_10390, DWG18_03030.
Step 4: L-Homoserine <=> O-Succinyl-L-homoserine. Succinyl-CoA + L-Homoserine <=> CoA + O-Succinyl-L-homoserine (R01777, EC 2.3.1.46). Catalysed by homoserine O-acetyltransferase/O-succinyltransferase: DWG18_05340, DWG18_03020.
Step 5: O-Succinyl-L-homoserine => L-Cystathionine. O-Succinyl-L-homoserine + L-Cysteine <=> L-Cystathionine + Succinate (R03260, EC 2.5.1.48). Catalysed by cystathionine gamma-synthase: metB (DWG18_03025).
Step 6: From the product of step 3: L-Homoserine => O-Phospho-L-homoserine. ATP + L-Homoserine <=> ADP + O-Phospho-L-homoserine (R01771, EC 2.7.1.39). Catalysed by homoserine kinase: DWG18_10395.
Step 7: O-Phospho-L-homoserine => L-Cystathionine. Reaction R13363. No gene is listed for this step.
Step 8: L-Cystathionine => L-Homocysteine. Reaction R01286. No gene is listed for this step.
Step 9: L-Homocysteine => L-Methionine. 5-Methyltetrahydrofolate + L-Homocysteine <=> Tetrahydrofolate + L-Methionine (R00946, EC 2.1.1.13). Catalysed by 5-methyltetrahydrofolate--homocysteine methyltransferase: DWG18_05890, DWG18_05895.

[Further reactions]
- S-Adenosyl-L-homocysteine => L-Homocysteine. S-Adenosyl-L-homocysteine + H2O <=> Adenosine + L-Homocysteine (R00192, EC 3.13.2.1). Catalysed by adenosylhomocysteinase: DWG18_02805.
- O-Acetyl-L-serine + Hydrogen sulfide => L-Cysteine. O-Acetyl-L-serine + Hydrogen sulfide <=> L-Cysteine + Acetate (R00897, EC 2.5.1.47). Catalysed by cysteine synthase: cysK (DWG18_03275).
- 5'-Methylthioadenosine => 5'-S-Methyl-5'-thioinosine. 5'-Methylthioadenosine + H2O <=> 5'-S-Methyl-5'-thioinosine + Ammonia (R09660, EC 3.5.4.31). Catalysed by 5-methylthioadenosine/S-adenosylhomocysteine deaminase: DWG18_08215.
- 5'-S-Methyl-5'-thioinosine => S-Methyl-5-thio-D-ribose 1-phosphate. 5'-S-Methyl-5'-thioinosine + Orthophosphate <=> Hypoxanthine + S-Methyl-5-thio-D-ribose 1-phosphate (R09668, EC 2.4.2.44). Catalysed by 5'-methylthioinosine phosphorylase: DWG18_08360.
- 1,2-Dihydroxy-5-(methylthio)pent-1-en-3-one => 3-(Methylthio)propanoate. 1,2-Dihydroxy-5-(methylthio)pent-1-en-3-one + Oxygen <=> 3-(Methylthio)propanoate + Formate + CO (R07363, EC 1.13.11.53). Catalysed by 1,2-dihydroxy-3-keto-5-methylthiopentene dioxygenase: DWG18_07970.
- S-Inosyl-L-homocysteine => S-Adenosyl-L-homocysteine. S-Adenosyl-L-homocysteine + H2O <=> S-Inosyl-L-homocysteine + Ammonia (R00193, EC 3.5.4.28). Catalysed by 5-methylthioadenosine/S-adenosylhomocysteine deaminase: DWG18_08215.
- L-Homoserine => O-Acetyl-L-homoserine. Acetyl-CoA + L-Homoserine <=> CoA + O-Acetyl-L-homoserine (R01776, EC 2.3.1.31). Catalysed by homoserine O-acetyltransferase/O-succinyltransferase: DWG18_05340, DWG18_03020.
- O-Acetyl-L-homoserine => L-Homocysteine. O-Acetyl-L-homoserine + Thiosulfate + Thioredoxin + H+ <=> L-Homocysteine + Sulfite + Thioredoxin disulfide + Acetate (R02026). Catalysed by cystathionine gamma-synthase: metB.
- O-Acetyl-L-homoserine => L-Cystathionine. O-Acetyl-L-homoserine + L-Cysteine <=> L-Cystathionine + Acetate (R03217, EC 2.5.1.48). Catalysed by cystathionine gamma-synthase: metB.
- O-Succinyl-L-homoserine => 2-Oxobutanoate. O-Succinyl-L-homoserine + H2O <=> 2-Oxobutanoate + Succinate + Ammonia (R00999, EC 2.5.1.48). Catalysed by cystathionine gamma-synthase: metB.
- 2-Oxobutanoate <=> (S)-2-Aminobutanoate. (S)-2-Aminobutanoate + 2-Oxoglutarate <=> 2-Oxobutanoate + L-Glutamate (R10991, EC 2.6.1.42). Catalysed by branched-chain amino acid aminotransferase: DWG18_02780.
- (S)-2-Aminobutanoate => gamma-L-Glutamyl-L-2-aminobutyrate. ATP + L-Glutamate + (S)-2-Aminobutanoate <=> ADP + Orthophosphate + gamma-L-Glutamyl-L-2-aminobutyrate (R10993, EC 6.3.2.2). Catalysed by glutamate---cysteine ligase: DWG18_00065.
- gamma-L-Glutamyl-L-2-aminobutyrate => Ophthalmate. ATP + gamma-L-Glutamyl-L-2-aminobutyrate + Glycine <=> ADP + Orthophosphate + Ophthalmate (R10994, EC 6.3.2.3). Catalysed by glutathione synthase: gshB (DWG18_01455).
- O-Succinyl-L-homoserine => L-Homocysteine. O-Succinyl-L-homoserine + Hydrogen sulfide <=> L-Homocysteine + Succinate (R01288, EC 2.5.1.48). Catalysed by cystathionine gamma-synthase: metB.
- L-Cysteine <=> Pyruvate. L-Cysteine + H2O <=> Hydrogen sulfide + Pyruvate + Ammonia (R00782, EC 4.4.1.1). Catalysed by cystathionine gamma-lyase: DWG18_00335.
- 3-Sulfino-L-alanine => 3-Sulfinylpyruvate. 3-Sulfino-L-alanine + 2-Oxoglutarate <=> 3-Sulfinylpyruvate + L-Glutamate (R02619, EC 2.6.1.1). Catalysed by aspartate aminotransferase: DWG18_09665.
- Mercaptopyruvate => Pyruvate. Mercaptopyruvate + Thioredoxin <=> Hydrogen sulfide + Pyruvate + Thioredoxin disulfide (R03105, EC 2.8.1.2). Catalysed by thiosulfate/3-mercaptopyruvate sulfurtransferase: DWG18_06720.
- L-Cysteine <=> Mercaptopyruvate. L-Cysteine + 2-Oxoglutarate <=> Mercaptopyruvate + Glutamate (R00896, EC 2.6.1.1). Catalysed by aspartate aminotransferase: DWG18_09665.
- L-Cysteate <=> 3-Sulfopyruvate. L-Cysteate + 2-Oxoglutarate <=> 3-Sulfopyruvate + L-Glutamate (R02433, EC 2.6.1.1). Catalysed by aspartate aminotransferase: DWG18_09665.
- L-Cystine => Thiocysteine. L-Cystine + H2O <=> Pyruvate + Ammonia + Thiocysteine (R02408, EC 4.4.1.1). Catalysed by cystathionine gamma-lyase: DWG18_00335.
- L-Serine => Dehydroalanine. L-Serine <=> Dehydroalanine + H2O (R00590, EC 4.3.1.17). Catalysed by L-serine dehydratase: DWG18_03040.
- O-Phospho-L-serine <=> 3-Phosphonooxypyruvate. O-Phospho-L-serine + 2-Oxoglutarate <=> 3-Phosphonooxypyruvate + L-Glutamate (R04173, EC 2.6.1.52). Catalysed by phosphoserine aminotransferase: DWG18_04830.
- 3-Phosphonooxypyruvate <=> 3-Phospho-D-glycerate. 3-Phospho-D-glycerate + NAD+ <=> 3-Phosphonooxypyruvate + NADH + H+ (R01513, EC 1.1.1.95). Catalysed by D-3-phosphoglycerate dehydrogenase / 2-oxoglutarate reductase: DWG18_09570.
- O-Phospho-L-serine => L-Cysteine. O-Phospho-L-serine + Hydrogen sulfide <=> L-Cysteine + Orthophosphate (R07274, EC 2.5.1.47). Catalysed by cysteine synthase: cysK.
- L-Methionine S-oxide => L-Methionine. L-Methionine + Thioredoxin disulfide + H2O <=> L-Methionine S-oxide + Thioredoxin (R02025, EC 1.8.4.14). Catalysed by L-methionine (R)-S-oxide reductase: DWG18_10780.
- (2R)-3-Sulfolactate <=> 3-Sulfopyruvate. (2R)-3-Sulfolactate + NAD+ <=> 3-Sulfopyruvate + NADH + H+ (R07136, EC 1.1.1.37). Catalysed by malate dehydrogenase: DWG18_09660.

[Modules complete in this genome]
- Cysteine biosynthesis, homocysteine + serine => cysteine (M00338)
